Organism: Leucothrix pacifica. Proteins placed by automatic annotation (unreviewed entries).

Sub-pathway: S-adenosyl-L-methionine from L-methionine
Step 1 of 1: methionine adenosyltransferase (EC 2.5.1.6). Genes: metK (DKW60_14040, A0A317CBS1)
  L-methionine + ATP + H2O = S-adenosyl-L-methionine + phosphate + diphosphate [RHEA:21080]

Pathway: S-adenosyl-L-methionine biosynthesis (amino-acid biosynthesis) in Leucothrix pacifica.
